# Nitrotoluene degradation - Pseudoduganella chitinolytica
KEGG pathway tct00633
Organism: Pseudoduganella chitinolytica (Prokaryotes > Bacteria > Betaproteobacteria > Pseudoduganella)
Projected from a reference pathway through KEGG orthologs, so not all of it need apply to this organism.
Class: Metabolism > Xenobiotics biodegradation and metabolism

Reactions
  Trinitrotoluene => 4-Hydroxylamino-2,6-dinitrotoluene. Trinitrotoluene + 2 NADPH + 2 H+ <=> 4-Hydroxylamino-2,6-dinitrotoluene + 2 NADP+ + H2O (R08014, EC 1.-.-.-). Catalysed by nitroreductase / dihydropteridine reductase: nfsB (PX653_07410).
  Trinitrotoluene => 4-Hydroxylamino-2,6-dinitrotoluene. Trinitrotoluene + 2 NADH + 2 H+ <=> 4-Hydroxylamino-2,6-dinitrotoluene + 2 NAD+ + H2O (R08017, EC 1.-.-.-). Catalysed by nitroreductase / dihydropteridine reductase: nfsB.
  Trinitrotoluene => 2-Hydroxylamino-4,6-dinitrotoluene. Trinitrotoluene + 2 NADH + 2 H+ <=> 2-Hydroxylamino-4,6-dinitrotoluene + 2 NAD+ + H2O (R08042, EC 1.-.-.-). Catalysed by nitroreductase / dihydropteridine reductase: nfsB.
